Organism: Roseivirga seohaensis subsp. aquiponti. Proteins placed by automatic annotation (unreviewed entries).

Sub-pathway: L-threonine from L-aspartate
Step 1 of 5: aspartate kinase (EC 2.7.2.4). Genes: OB69_16310 (A0A0L8AH03), OB69_00135 (A0A0L8AQN7)
  L-aspartate + ATP = 4-phospho-L-aspartate + ADP [RHEA:23776]
Step 2 of 5: aspartate-semialdehyde dehydrogenase (EC 1.2.1.11). Genes: asd (OB69_03300, A0A0L8ANX3)
  L-aspartate 4-semialdehyde + phosphate + NADP(+) = 4-phospho-L-aspartate + NADPH + H(+) [RHEA:24284]
Step 5 of 5: threonine synthase (EC 4.2.3.1). Genes: OB69_12195 (A0A0L8AJ02)
  O-phospho-L-homoserine + H2O = L-threonine + phosphate [RHEA:10840]

Pathway: L-threonine biosynthesis (amino-acid biosynthesis) in Roseivirga seohaensis subsp. aquiponti.
